A KEGG organism pathway
Organism: Geobacter anodireducens (Prokaryotes > Bacteria > Thermodesulfobacteriota > Geobacter)
Projected from a reference pathway through KEGG orthologs, so not all of it need apply to this organism.
Only part of this genome's gene assignments is listed here.

Genes:
* A2G06_03005: dihydrofolate reductase [K00287; EC 1.5.1.3]
* A2G06_13775: 5-methyltetrahydrofolate--homocysteine methyltransferase [K00548; EC 2.1.1.13]
* glyA (A2G06_08965): serine hydroxymethyltransferase [K00600; EC 2.1.2.1]
* A2G06_11115: 5-formyltetrahydrofolate cyclo-ligase [K01934; EC 6.3.3.2]

The pathway described above: Folate transport and metabolism - Geobacter anodireducens
KEGG pathway gao04981
Class: Organismal Systems > Digestive system
